Organism: Cajanus Cajan
Source: PigeonpeaCyc enzyme list, placed on PMN pathways by enzyme name (computationally predicted pathway/genome database)

Reactions in order:
1. 5,6,7,8-tetrahydrobiopterin + L-tyrosine + dioxygen => L-dopa + 4a-hydroxy-L-erythro-5,6,7,8-tetrahydrobiopterin (EC 1.14.16.2)
   no enzyme is linked to this step in the database
2. L-dopa + 2-oxoglutarate <=> 3-(3,4-dihydroxyphenyl)pyruvate + L-glutamate (EC 2.6.1.49)
   no enzyme is linked to this step in the database
3. 3-(3,4-dihydroxyphenyl)pyruvate + NAD(P)H + H+ => (R)-3-(3,4-dihydroxyphenyl)lactate + NAD(P)+ (EC 1.1.1.237)
   enzyme: hydroxyphenyllactate dehydrogenase, encoded by CAJAN_41557.1, CAJAN_00355.1
4. (R)-3-(3,4-dihydroxyphenyl)lactate + (E)-caffeoyl-CoA => rosmarinate + coenzyme A (EC 2.3.1.140)
   enzyme: rosmarinic acid synthase, encoded by CAJAN_04919.1
5. L-phenylalanine => trans-cinnamate + ammonium (EC 4.3.1.25, 4.3.1.24)
   enzyme: phenylalanine ammonia-lyase, encoded by CAJAN_09840.1, CAJAN_24714.1, CAJAN_12910.1, CAJAN_27163.1, CAJAN_48183.1
6. H+ + trans-cinnamate + dioxygen + NADPH => H2O + NADP+ + 4-coumarate (EC 1.14.13.11)
   enzyme: cinnamate 4-hydroxylase, encoded by CAJAN_47847.1, CAJAN_28495.1, CAJAN_08051.1, CAJAN_05015.1, CAJAN_05462.1, CAJAN_00983.1
7. 4-coumarate + coenzyme A + ATP => (E)-4-coumaroyl-CoA + AMP + diphosphate (EC 6.2.1.12)
   enzyme: 4-coumarate--CoA ligase, encoded by CAJAN_19666.1, CAJAN_29432.1, CAJAN_25552.1, CAJAN_24084.1, CAJAN_28546.1, CAJAN_26252.1, CAJAN_03635.1, CAJAN_20998.1
8. (R+)-3-(4-hydroxyphenyl)lactate + (E)-4-coumaroyl-CoA => 4-coumaroyl-4'-hydroxyphenyllactate + coenzyme A (EC 2.3.1.-)
   no enzyme is linked to this step in the database
9. 4-coumaroyl-4'-hydroxyphenyllactate + a reduced [NADPH-hemoprotein reductase] + dioxygen => 4-coumaroyl-3',4'-dihydroxyphenyllactate + an oxidized [NADPH-hemoprotein reductase] + H2O (EC 1.14.14.-)
   no enzyme is linked to this step in the database
10. 4-coumaroyl-3',4'-dihydroxyphenyllactate + a reduced [NADPH-hemoprotein reductase] + dioxygen => rosmarinate + an oxidized [NADPH-hemoprotein reductase] + H2O (EC 1.14.14.-)
   no enzyme is linked to this step in the database
11. 4-coumaroyl-4'-hydroxyphenyllactate + a reduced [NADPH-hemoprotein reductase] + dioxygen => caffeoyl-4'-hydroxyphenyllactate + an oxidized [NADPH-hemoprotein reductase] + H2O (EC 1.14.14.-)
   no enzyme is linked to this step in the database
   follows step 8
12. caffeoyl-4'-hydroxyphenyllactate + a reduced [NADPH-hemoprotein reductase] + dioxygen => rosmarinate + an oxidized [NADPH-hemoprotein reductase] + H2O (EC 1.14.14.-)
   no enzyme is linked to this step in the database
13. L-tyrosine + 2-oxoglutarate <=> 3-(4-hydroxyphenyl)pyruvate + L-glutamate (EC 2.6.1.1, 2.6.1.57, 2.6.1.5, 2.6.1.27)
   enzyme: tyrosine aminotransferase, encoded by CAJAN_23941.1, CAJAN_23942.1, CAJAN_23943.1, CAJAN_36090.1, CAJAN_12045.1, CAJAN_40315.1, CAJAN_13333.1, CAJAN_15881.1
   enzyme: aromatic-amino-acid transaminase, encoded by CAJAN_46856.1
14. 3-(4-hydroxyphenyl)pyruvate + NAD(P)H + H+ => (R+)-3-(4-hydroxyphenyl)lactate + NAD(P)+ (EC 1.1.1.237)
   enzyme: (R+)-3-(4-hydroxyphenyl)lactate:NADP+ oxidoreductase, encoded by CAJAN_41557.1, CAJAN_00355.1

Genes (31): CAJAN_41557.1, CAJAN_00355.1, CAJAN_04919.1, CAJAN_09840.1, CAJAN_24714.1, CAJAN_12910.1, CAJAN_27163.1, CAJAN_48183.1, CAJAN_47847.1, CAJAN_28495.1, CAJAN_08051.1, CAJAN_05015.1, CAJAN_05462.1, CAJAN_00983.1, CAJAN_19666.1, CAJAN_29432.1, CAJAN_25552.1, CAJAN_24084.1, CAJAN_28546.1, CAJAN_26252.1, CAJAN_03635.1, CAJAN_20998.1, CAJAN_23941.1, CAJAN_23942.1, CAJAN_23943.1, CAJAN_36090.1, CAJAN_46856.1, CAJAN_12045.1, CAJAN_40315.1, CAJAN_13333.1, CAJAN_15881.1

This is the pathway superpathway of rosmarinic acid biosynthesis

Identifier: PWY-5071
Pathway class: Cinnamate Biosynthesis
Sub-pathways: rosmarinic acid biosynthesis II; rosmarinic acid biosynthesis I
Linked pathways: L-tyrosine -> L-tyrosine biosynthesis II
Expected taxonomic range: Tracheophyta
Expected taxonomic range: Tracheophyta
References: PMID 12482446, 12721853, 11943155, 5484678, 15284489, 16133208, 7948897

Summary (from the reference record of this pathway):
General background: This superpathway illustrates the metabolic steps of the rosmarinic acid biosynthesis. Rosmarinic acid (RA) is an ester of caffeic acid and 3,4-dihydrophenyllactic acid and is widely spread in species of the Lamiaceae and Boraginaceae [PMID 12482446] but also occurs in lower plants such as ferns and hornworts [PMID 12721853]. Beside rosmarinic acid its 3'-O-β-glucoside (rosmarinic acid 3'-O-β-glucoside) has been identified in the hornwort Anthoceros agrestis [PMID 16133208] accumulating up to 1% of the cell dry weight. Other rosmarinic acid derivatives of biological importance are lithospermic acid, a conjugate of rosmarinic acid and caffeic acid, and lithospermic acid B a dimer of rosmarinic acid [PMID 12482446]. The biosynthesis of rosmarinic acid has been extensively studied for two reasons. Rosmarinic acid has been shown to be a useful compound with regard to medicine virtue and as food additive. In addition, RA is considered as a preformed, constitutively accumulated compound involved in the defense against microbes. The other reason was the challenge to unravel the interesting biosynthesis consisting of two parallel biosynthetic pathways that have to be regulated in a coordinated manner [PMID 11943155]. About the pathway: RA biosynthesis has been first investigated in Mentha arvense and Mentha piperita [PMID 5484678] confirming the involvement of two parallel pathways for the making of rosmarinic acid. The metabolic origin for the formation of the two crucial compounds coumaroyl-CoA and 4-hydroxyphenyllactate was identified as L-phenylalanine and L-tyrosine, respectively. The most experimental support for the RA biosynthesis has been obtained from species of the Lamiaceae family (Coleus blumei, Anchusa officinalis) elucidating the detailed enzymatic steps resulting in the formation of RA (rosmarinic acid biosynthesis I) [PMID 12482446]. Coumaroyl-CoA is one of the essential components being used for the assembly of rosmarinic acid. It is derived from L-phenylalanine in three well characterized enzymatic steps in plants catalyzed by L-phenylalanine-ammonia-lyase (PAL), cinnamic acid 4-hydroxylase (C4H) and 4-coumaric acid-CoA ligase (4CL) (compare phenylpropanoid biosynthesis, initial reactions). The other metabolic branch contributing to the biosynthesis of RA originates from L-tyrosine resulting in the formation of 4-hydroxyphenyllactate (4HPL). The two moieties of the parallel pathways are connected by rosmarinic acid synthase (RAS) catalyzing a transesterification reaction. The RAS accepted caffeoyl-CoA and 3,4-dihydroxyphenyllactic acid (DHPL) resulting in the formation of rosmarinic acid. It should be noted that only the R(+)-stereoisomer of 3,4-dihydroxyphenyllactic acid is accepted by the RAS. On the other side 4-coumaroyl-CoA and either DHPL or its monohydroxylated isomer, 4-hydroxyphenyllactic acid (pHPL) was converted to their corresponding coumaroyl-hydroxyphenyllactates. The enzymatic capability of RAS and the precedent enzyme hydroxypuruvate reductase [PMID 15284489] to accept different substrates (mono- or dihydroxylated forms of phenyllactates/phenylacetates) prompted the proposition for a potential second biosynthetic route for RA (rosmarinic acid biosynthesis II). The enzyme catalyzing the entry step into this potential pathway is tyrosine hydroxylase (EC 1.14.16.2) and has been purified from Portulaca grandiflora. The formation of L-3,4-dihydroxyphenylalanine (DOPA) can also be accomplished by the action of polyphenol oxidases (EC 1.10.3.1) (e.g. [PMID 7948897]). It is not known precisely at what stage or order in the rosmarinic acid biosynthesis the two hydroxygroups in the 3- and 3'-position of the phenolic rings of 4-coumaroyl-4'-hydroxyphenyllactate are introduced. These two last steps are catalyzed by two separate cytochrome P450 dependent monooxygenases introducing hydroxyl groups to the 3- and 3'-position of 4-coumaroyl-4'-hydroxyphenyllactate [PMID 11943155]. Whereas the 3-hydroxylation of this hydroxycinnamic acid ester has been established the 3'-hydroxylation has yet to be fully characterized.
